A KEGG organism pathway
Organism: Shewanella decolorationis (Prokaryotes > Bacteria > other Gammaproteobacteria > Shewanella)
Genes are placed on KEGG's reference pathway by orthology. The organism may not use every step.

## Reaction sequence 1
1. D-Glucose 1-phosphate => dTDP-glucose. dTTP + D-Glucose 1-phosphate <=> Diphosphate + dTDP-glucose (R02328, EC 2.7.7.24). Catalysed by glucose-1-phosphate thymidylyltransferase: rfbA (D0436_07970).
2. dTDP-glucose => dTDP-4-oxo-6-deoxy-D-glucose. dTDP-glucose <=> dTDP-4-oxo-6-deoxy-D-glucose + H2O (R06513, EC 4.2.1.46). Catalysed by dTDP-glucose 4,6-dehydratase: rfbB (D0436_07950).
3. dTDP-4-oxo-6-deoxy-D-glucose <=> dTDP-4-dehydro-beta-L-rhamnose (R06514, EC 5.1.3.13). Catalysed by dTDP-4-dehydrorhamnose 3,5-epimerase: rfbC (D0436_07870), rfbC (D0436_07975).
4. dTDP-4-dehydro-beta-L-rhamnose => dTDP-L-rhamnose. dTDP-L-rhamnose + NADP+ <=> dTDP-4-dehydro-beta-L-rhamnose + NADPH + H+ (R02777, EC 1.1.1.133). Catalysed by dTDP-4-dehydrorhamnose reductase: D0436_14880, D0436_19890.

## Further reactions
* D-Glucose 1-phosphate <=> D-Glucose 6-phosphate (R08639, EC 5.4.2.2). Catalysed by phosphoglucomutase: pgm (D0436_10660).
* 1D-myo-Inositol 3-phosphate => myo-Inositol. 1D-myo-Inositol 3-phosphate + H2O <=> myo-Inositol + Orthophosphate (R01187, EC 3.1.3.25). Catalysed by myo-inositol-1(or 4)-monophosphatase: suhB (D0436_12090).

The pathway described above: Streptomycin biosynthesis - Shewanella decolorationis
KEGG pathway sdeo00521
Class: Metabolism > Biosynthesis of other secondary metabolites

Streptomycin is an aminocyclitol-aminoglycoside antibiotic produced by Streptomyces griseus. Streptomycin consists of aminocyclitol (streptidine), 6-deoxyhexose (streptose), and N-methyl-L-glucosamine moieties, which are formed by independent biosynthetic pathways. All of the moieties are derived from D-glucose. The streptidine moiety is synthesized via myo-inositol, which is then oxidized at C-1 and transaminated to give scyllo-inosamine. After phosphorylation, the compound is transamidinated by arginine. The same procedure is repeated at the C-3 position. The streptose moiety is made from D-glucose via a dTDP-glucose pathway. The exact biosynthetic route for the N-methyl-L-glucosamine moiety is unknown, though the biosynthetic gene cluster have been proposed.

## Modules complete in this genome
* dTDP-L-Rha biosynthesis, Glc-1P => dTDP-L-Rha (M00793)
